MapMan bin: RNA biosynthesis > transcriptional regulation (part 2 of 2)
Species: Malus domestica
Database: MapMan bin assignment (PLAZA 5.0)
Identifier: 15.5
Parent bin: RNA biosynthesis
Child terms with annotated genes: RNA biosynthesis > transcriptional regulation > C2C2 transcription factor superfamily (134); RNA biosynthesis > transcriptional regulation > transcription factor (E2F) (7); RNA biosynthesis > transcriptional regulation > transcription factor (EIL) (10); RNA biosynthesis > transcriptional regulation > transcription factor (GRAS) (86); RNA biosynthesis > transcriptional regulation > transcription factor (HSF) (38); RNA biosynthesis > transcriptional regulation > transcription factor (MADS/AGL) (116); RNA biosynthesis > transcriptional regulation > transcription factor (C2H2-ZF) (143); RNA biosynthesis > transcriptional regulation > transcription factor (C3H-ZF) (75); RNA biosynthesis > transcriptional regulation > transcription factor (NAC) (173); RNA biosynthesis > transcriptional regulation > transcription factor (SBP) (34); RNA biosynthesis > transcriptional regulation > transcription factor (TCP) (34); RNA biosynthesis > transcriptional regulation > MYB  transcription factor superfamily (319); RNA biosynthesis > transcriptional regulation > transcription factor (Trihelix) (43); RNA biosynthesis > transcriptional regulation > transcription factor (TUB) (19); RNA biosynthesis > transcriptional regulation > WRKY transcription factor activity (122); RNA biosynthesis > transcriptional regulation > transcription factor (ARR-B) (13); RNA biosynthesis > transcriptional regulation > transcription factor (AS2/LOB) (69); RNA biosynthesis > transcriptional regulation > transcription factor (ARID) (9); RNA biosynthesis > transcriptional regulation > transcription factor (CAMTA) (9); RNA biosynthesis > transcriptional regulation > transcription factor (ELF3) (3); RNA biosynthesis > transcriptional regulation > transcription factor (GeBP) (7); RNA biosynthesis > transcriptional regulation > transcription factor (PHD) (14); RNA biosynthesis > transcriptional regulation > Homeobox  transcription factor superfamily (160); RNA biosynthesis > transcriptional regulation > transcription factor (bHLH) (234); RNA biosynthesis > transcriptional regulation > transcription factor (S1Fa) (2); RNA biosynthesis > transcriptional regulation > transcription factor (BBR/BPC) (6); RNA biosynthesis > transcriptional regulation > transcription factor (BSD) (14); RNA biosynthesis > transcriptional regulation > transcription factor (VOZ) (3); RNA biosynthesis > transcriptional regulation > transcription factor (OFP) (25); RNA biosynthesis > transcriptional regulation > phosphatase-type transcription factor (DBP) (14); RNA biosynthesis > transcriptional regulation > transcription factor (BZR) (11); RNA biosynthesis > transcriptional regulation > transcription factor (LFY) (2); RNA biosynthesis > transcriptional regulation > transcription factor (LIM) (12); RNA biosynthesis > transcriptional regulation > bZIP  transcription factor superfamily (99); RNA biosynthesis > transcriptional regulation > transcription factor (HRT) (2); RNA biosynthesis > transcriptional regulation > transcription factor (PLATZ) (17); RNA biosynthesis > transcriptional regulation > transcription factor (ULT) (3); RNA biosynthesis > transcriptional regulation > transcription factor (TIFY) (20); RNA biosynthesis > transcriptional regulation > transcription factor (FRS/FRF) (49); RNA biosynthesis > transcriptional regulation > transcription factor (SRS) (9); RNA biosynthesis > transcriptional regulation > transcription factor (SAP) (2); RNA biosynthesis > transcriptional regulation > transcription factor (HUA2) (4); RNA biosynthesis > transcriptional regulation > transcription factor (DPB3) (3); RNA biosynthesis > transcriptional regulation > NF-Y transcription factor complex (44); RNA biosynthesis > transcriptional regulation > B3  transcription factor superfamily (85); RNA biosynthesis > transcriptional regulation > GRF-GIF transcription factor complex (21); RNA biosynthesis > transcriptional regulation > transcriptional repression (52); RNA biosynthesis > transcriptional regulation > transcriptional co-activator (BET/GTE) (20); RNA biosynthesis > transcriptional regulation > transcriptional co-activator (P15) (5); RNA biosynthesis > transcriptional regulation > transcriptional co-regulator (Pirin) (3); RNA biosynthesis > transcriptional regulation > NIN-like  transcription factor superfamily (14); RNA biosynthesis > transcriptional regulation > AP2/ERF  transcription factor superfamily (208); RNA biosynthesis > transcriptional regulation > AHL transcription factor superfamily (34); RNA biosynthesis > transcriptional regulation > transcription factor (TCX/CPP) (10)

RNA biosynthesis > transcriptional regulation > transcription factor (AS2/LOB), continued:
MD06G1169000, MD06G1185700, MD07G1060400, MD07G1060600, MD07G1152600, MD07G1178900, MD07G1202600, MD07G1224700, MD07G1226600, MD07G1231000, MD07G1263500, MD07G1305100, MD08G1086800, MD09G1045500, MD09G1088700, MD09G1160200, MD09G1192800, MD10G1103500, MD10G1187300, MD10G1187600, MD10G1187700, MD10G1238700, MD10G1256700, MD10G1286400, MD11G1061600,
MD11G1063200, MD11G1125200, MD11G1229500, MD12G1009400, MD12G1261100, MD14G1006900, MD14G1174300, MD14G1191900, MD15G1058700, MD15G1071500, MD15G1207900, MD15G1208000, MD15G1279500, MD15G1294700, MD16G1042900, MD17G1029300, MD17G1046200, MD17G1078600, MD17G1146000

RNA biosynthesis > transcriptional regulation > transcription factor (ARID) (9):
- MD01G1066000
- MD02G1107900
- MD05G1144500
- MD06G1002900
- MD06G1087600
- MD07G1134600
- MD10G1143800
- MD14G1108400
- MD15G1227400

RNA biosynthesis > transcriptional regulation > transcription factor (CAMTA) (9):
- MD01G1031100
- MD05G1044600
- MD10G1051700
- MD13G1121200
- MD13G1144300
- MD15G1318400
- MD16G1121200
- MD16G1139200
- MD16G1157900

RNA biosynthesis > transcriptional regulation > transcription factor (ELF3) (3):
MD08G1074100, MD08G1074200, MD15G1062000

RNA biosynthesis > transcriptional regulation > transcription factor (GeBP) (7):
MD04G1219400 MD05G1034900 MD05G1335900 MD09G1103400 MD09G1264200 MD12G1236400 MD12G1236500

RNA biosynthesis > transcriptional regulation > transcription factor (PHD) (14):
MD17G1260200, MD16G1012700, MD03G1169900, MD09G1267100, MD13G1047400, MD10G1001100, MD05G1001000, MD10G1001200, MD11G1187100, MD03G1132800, MD15G1141000, MD17G1254900, MD11G1155100, MD17G1255100

RNA biosynthesis > transcriptional regulation > Homeobox  transcription factor superfamily (160):
MD04G1069700, MD16G1072800, MD04G1215500, MD05G1273700, MD16G1027800, MD16G1241700, MD15G1319800, MD09G1107300, MD06G1171700, MD17G1095000, MD15G1374500, MD15G1159800, MD03G1167600, MD09G1051100, MD13G1030700, MD06G1187600, MD08G1192300, MD13G1074800, MD14G1200200, MD09G1051200, MD07G1127600, MD17G1271000, MD02G1114900, MD14G1010400, MD15G1266900,
MD12G1055800, MD15G1021800, MD15G1062900, MD08G1096300, MD08G1112900, MD09G1209300, MD15G1130800, MD02G1152500, MD03G1106400, MD11G1186500, MD01G1037200, MD08G1147000, MD14G1056300, MD14G1241400, MD10G1100500, MD00G1036300, MD17G1185400, MD09G1112500, MD10G1286500, MD00G1060600, MD15G1245600, MD17G1191000, MD14G1094700, MD02G1192800, MD11G1111700,
MD08G1030700, MD15G1079000, MD13G1241800, MD11G1302000, MD17G1035400, MD09G1049000, MD01G1198100, MD12G1012600, MD02G1133000, MD12G1153600, MD09G1035100, MD08G1075500, MD01G1226600, MD06G1025900, MD15G1021900, MD17G1102600, MD07G1215100, MD16G1079400, MD05G1352500, MD11G1118500, MD08G1043600, MD00G1207300, MD02G1318700, MD15G1062700, MD16G1097200,
MD05G1092200, MD15G1061000, MD05G1059800, MD09G1277500, MD14G1177200, MD14G1109800, MD17G1051200, MD02G1012900, MD07G1002500, MD04G1138100, MD02G1156800, MD08G1075200, MD02G1277900, MD08G1188500, MD16G1280600, MD11G1255700, MD10G1315800, MD07G1205600, MD15G1271200, MD06G1234500, MD15G1302900, MD03G1284300, MD17G1271100, MD17G1049000, MD15G1316100,
MD06G1032300, MD06G1231300, MD03G1235200, MD09G1277600, MD05G1342200, MD06G1071100, MD14G1056200, MD12G1040700, MD04G1061200, MD14G1039700, MD06G1088700, MD15G1260600, MD10G1253500, MD15G1025900, MD16G1076000, MD10G1326500, MD16G1280500, MD10G1068000, MD02G1216800, MD13G1095800, MD08G1075400, MD02G1146300, MD06G1193200, MD13G1079500, MD17G1095100,
MD06G1054800, MD10G1276200, MD15G1092200, MD03G1118500, MD13G1196700, MD11G1136800, MD08G1024200, MD06G1236400, MD16G1248700, MD09G1278000, MD12G1205700, MD11G1140600, MD09G1205400, MD07G1266200, MD01G1036200, MD17G1051300, MD05G1307400, MD15G1443500, MD08G1024300, MD01G1148000, MD14G1243300, MD09G1277900, MD13G1072300, MD14G1235800, MD13G1236500,
MD08G1153600, MD15G1380900, MD01G1050200, MD07G1156200, MD07G1297100, MD11G1223900, MD12G1100600, MD13G1025200, MD15G1230800, MD03G1122400

RNA biosynthesis > transcriptional regulation > transcription factor (bHLH) (234):
MD00G1002600, MD00G1068800, MD00G1137900, MD00G1186500, MD01G1002500, MD01G1037100, MD01G1045500, MD01G1047200, MD01G1047400, MD01G1060200, MD01G1082700, MD01G1086800, MD01G1086900, MD01G1089300, MD01G1122500, MD01G1155000, MD01G1191600, MD01G1191700, MD01G1215200, MD02G1009200, MD02G1056800, MD02G1081600, MD02G1103800, MD02G1132000, MD02G1173400,
MD02G1174600, MD02G1240400, MD02G1240500, MD02G1315600, MD02G1315700, MD03G1023200, MD03G1096500, MD03G1127500, MD03G1127600, MD03G1129100, MD03G1212600, MD03G1216400, MD03G1266300, MD03G1267700, MD04G1006400, MD04G1023500, MD04G1033000, MD04G1047600, MD04G1049000, MD04G1161800, MD04G1185100, MD04G1192700, MD04G1208700, MD04G1224700, MD05G1065100,
MD05G1083300, MD05G1091400, MD05G1098800, MD05G1098900, MD05G1113000, MD05G1115800, MD05G1122900, MD05G1123000, MD05G1158700, MD05G1158800, MD05G1165800, MD05G1182300, MD05G1202300, MD05G1202900, MD05G1206200, MD05G1228100, MD05G1228800, MD05G1265500, MD05G1288000, MD05G1288300, MD05G1288500, MD05G1288800, MD05G1302400, MD05G1334300, MD05G1336600,
MD05G1338200, MD06G1035900, MD06G1084400, MD06G1114400, MD06G1119900, MD06G1120000, MD06G1120100, MD06G1120200, MD06G1132200, MD06G1133200, MD06G1184400, MD06G1190200, MD06G1190900, MD06G1191600, MD06G1199400, MD06G1206200, MD06G1217100, MD07G1006400, MD07G1076400, MD07G1076500, MD07G1113200, MD07G1137500, MD07G1151000, MD07G1160700, MD07G1192000,
MD07G1224100, MD07G1285100, MD08G1026300, MD08G1077000, MD08G1086200, MD08G1098800, MD08G1190500, MD08G1192900, MD08G1207700, MD08G1218800, MD09G1003800, MD09G1049300, MD09G1075900, MD09G1146000, MD09G1198300, MD09G1208300, MD09G1233000, MD09G1262000, MD09G1285300, MD10G1074000, MD10G1098900, MD10G1104600, MD10G1104900, MD10G1115500, MD10G1125700,
MD10G1125800, MD10G1151600, MD10G1151700, MD10G1156100, MD10G1170600, MD10G1190000, MD10G1193200, MD10G1243500, MD10G1264900, MD10G1281100, MD10G1309200, MD10G1309600, MD10G1312100, MD11G1028100, MD11G1120400, MD11G1145000, MD11G1227800, MD11G1230700, MD11G1254000, MD11G1286900, MD12G1062600, MD12G1063900, MD12G1064000, MD12G1095300, MD12G1112400,
MD12G1174500, MD12G1198900, MD12G1204600, MD12G1223000, MD12G1241500, MD13G1012600, MD13G1040000, MD13G1047100, MD13G1054700, MD13G1056100, MD13G1074300, MD13G1083200, MD13G1128900, MD13G1150900, MD13G1184300, MD13G1212400, MD13G1239700, MD13G1260000, MD14G1063300, MD14G1064200, MD14G1086500, MD14G1086600, MD14G1091000, MD14G1105500, MD14G1126900,
MD14G1127000, MD14G1135600, MD14G1137200, MD14G1148600, MD14G1149600, MD14G1182700, MD14G1190300, MD14G1197100, MD14G1197600, MD14G1198000, MD14G1208000, MD14G1217100, MD14G1227400, MD15G1023100, MD15G1064500, MD15G1071200, MD15G1079800, MD15G1079900, MD15G1081100, MD15G1154600, MD15G1191400, MD15G1208900, MD15G1245200, MD15G1284900, MD15G1285600,
MD15G1305200, MD15G1306400, MD15G1314000, MD15G1377800, MD15G1381700, MD15G1384300, MD15G1392100, MD15G1407200, MD16G1009300, MD16G1040900, MD16G1048700, MD16G1053600, MD16G1055100, MD16G1075700, MD16G1082000, MD16G1093900, MD16G1151400, MD16G1208400, MD16G1216000, MD16G1247600, MD16G1262200, MD16G1282500, MD17G1007400, MD17G1049300, MD17G1057900,
MD17G1066600, MD17G1091100, MD17G1132600, MD17G1179100, MD17G1190000, MD17G1237900, MD17G1238500, MD17G1257000, MD17G1278000

RNA biosynthesis > transcriptional regulation > transcription factor (S1Fa) (2):
MD12G1121800 MD04G1102100

RNA biosynthesis > transcriptional regulation > transcription factor (BBR/BPC) (6):
- MD15G1015400
- MD10G1062100
- MD05G1054600
- MD16G1012800
- MD08G1016400
- MD13G1015100

RNA biosynthesis > transcriptional regulation > transcription factor (BSD) (14):
- MD02G1023000
- MD02G1188800
- MD03G1271200
- MD05G1175500
- MD08G1079400
- MD08G1079700
- MD10G1164600
- MD13G1056300
- MD13G1179500
- MD15G1066600
- MD15G1165700
- MD15G1299800
- MD16G1055200
- MD16G1180600

RNA biosynthesis > transcriptional regulation > transcription factor (VOZ) (3):
- MD05G1308300
- MD10G1287300
- MD17G1234200

RNA biosynthesis > transcriptional regulation > transcription factor (OFP) (25):
MD02G1258900, MD00G1007900, MD13G1193900, MD02G1151100, MD03G1053600, MD14G1035600, MD08G1033900, MD10G1274500, MD10G1327500, MD11G1172500, MD14G1035700, MD00G1157000, MD04G1172500, MD03G1152300, MD07G1061800, MD12G1185700, MD11G1055200, MD15G1030700, MD12G1034200, MD05G1352900, MD17G1194900, MD03G1262500, MD15G1184600, MD07G1061900, MD11G1283200

RNA biosynthesis > transcriptional regulation > phosphatase-type transcription factor (DBP) (14):
MD08G1140800 MD16G1145700 MD15G1229800 MD13G1147300 MD10G1141800 MD02G1014300 MD06G1006700 MD05G1139000 MD15G1160600 MD15G1117700 MD16G1155800 MD05G1139300 MD02G1114200 MD09G1287100

RNA biosynthesis > transcriptional regulation > transcription factor (BZR) (11):
MD15G1031900, MD08G1035400, MD03G1246200, MD06G1012600, MD15G1267600, MD15G1267800, MD11G1267200, MD07G1138200, MD10G1274200, MD01G1059300, MD00G1007700

RNA biosynthesis > transcriptional regulation > transcription factor (LFY) (2):
- MD14G1146700
- MD06G1129500

RNA biosynthesis > transcriptional regulation > transcription factor (LIM) (12):
- MD01G1054500
- MD01G1145700
- MD05G1101500
- MD06G1078000
- MD06G1178800
- MD07G1140900
- MD07G1212800
- MD08G1081300
- MD08G1081400
- MD14G1098800
- MD14G1185200
- MD15G1068200

RNA biosynthesis > transcriptional regulation > bZIP  transcription factor superfamily (99):
- MD08G1016200
- MD02G1125100
- MD16G1279200
- MD17G1068700
- MD15G1081800
- MD07G1025300
- MD14G1089200
- MD14G1021600
- MD05G1027000
- MD15G1360600
- MD11G1314100
- MD11G1258200
- MD15G1240800
- MD06G1002100
- MD15G1138000
- MD15G1430600
- MD02G1266800
- MD14G1119500
- MD08G1147100
- MD15G1417900
- MD08G1016000
- MD10G1023800
- MD14G1083700
- MD10G1026300
- MD01G1021600
- MD12G1034900
- MD02G1298400
- MD11G1054000
- MD07G1018800
- MD17G1233900
- MD06G1206800
- MD05G1206400
- MD04G1224400
- MD05G1082000
- MD01G1074700
- MD09G1240900
- MD14G1062300
- MD10G1069900
- MD12G1061900
- MD14G1019200
- MD05G1054500
- MD04G1155800
- MD06G1099900
- MD11G1264300
- MD11G1040000
- MD06G1026900
- MD03G1295200
- MD13G1044600
- MD15G1330400
- MD05G1299100
- MD08G1224700
- MD05G1121500
- MD05G1062200
- MD15G1065800
- MD07G1047300
- MD10G1124200
- MD04G1043600
- MD16G1052300
- MD10G1080800
- MD02G1140600
- MD08G1123300
- MD03G1243800
- MD15G1008300
- MD07G1233200
- MD11G1164300
- MD15G1015000
- MD07G1143800
- MD13G1271600
- MD15G1102300
- MD15G1015100
- MD03G1143600
- MD02G1279400
- MD12G1241100
- MD09G1078300
- MD12G1096400
- MD15G1253800
- MD03G1051900
- MD07G1052500
- MD08G1078800
- MD03G1143300
- MD01G1167000
- MD16G1046000
- MD03G1237600
- MD16G1132200
- MD15G1300200
- MD12G1024300
- MD08G1174200
- MD08G1025800
- MD05G1022300
- MD15G1022500
- MD03G1039500
- MD08G1099600
- MD08G1174300
- MD02G1189300
- MD15G1266700
- MD10G1193400
- MD13G1053800
- MD08G1238800
- MD12G1022300

RNA biosynthesis > transcriptional regulation > transcription factor (HRT) (2):
MD02G1076000 MD02G1075500

RNA biosynthesis > transcriptional regulation > transcription factor (PLATZ) (17):
MD03G1129200, MD05G1248500, MD16G1273400, MD02G1208800, MD02G1017000, MD07G1117000, MD12G1103000, MD16G1015800, MD00G1059100, MD06G1001300, MD14G1097400, MD06G1035500, MD10G1229000, MD13G1017800, MD17G1254800, MD11G1151300, MD15G1161500

RNA biosynthesis > transcriptional regulation > transcription factor (ULT) (3):
- MD03G1220200
- MD09G1092100
- MD17G1082000

RNA biosynthesis > transcriptional regulation > transcription factor (TIFY) (20):
MD09G1136800 MD02G1105900 MD17G1164400 MD06G1228900 MD16G1127400 MD08G1137500 MD13G1030000 MD15G1225800 MD09G1178600 MD10G1260700 MD13G1127100 MD15G1434400 MD15G1220400 MD05G1282100 MD17G1127000 MD16G1020800 MD05G1282000 MD02G1096100 MD14G1238100 MD15G1116100

RNA biosynthesis > transcriptional regulation > transcription factor (FRS/FRF) (49):
MD15G1127000 MD08G1156300 MD17G1214500 MD10G1149600 MD04G1042100 MD13G1158700 MD15G1227300 MD10G1150000 MD05G1031400 MD13G1179800 MD09G1270100 MD09G1126200 MD05G1156200 MD09G1139500 MD17G1129000 MD05G1144600 MD10G1149900 MD12G1262700 MD05G1155300 MD09G1139600 MD15G1252700 MD10G1337200 MD02G1139600 MD00G1156400 MD04G1042000
MD07G1054000 MD17G1214400 MD16G1283900 MD01G1237500 MD05G1249100 MD16G1181100 MD05G1144700 MD10G1032900 MD05G1156300 MD06G1002400 MD04G1041900 MD17G1186900 MD08G1164400 MD04G1042200 MD13G1272500 MD06G1010400 MD05G1155500 MD01G1197600 MD10G1143900 MD00G1057100 MD10G1144200 MD07G1310000 MD17G1214600 MD17G1129100

RNA biosynthesis > transcriptional regulation > transcription factor (SRS) (9):
- MD05G1058700
- MD03G1166900
- MD15G1019200
- MD10G1066400
- MD15G1250700
- MD02G1137000
- MD08G1021500
- MD11G1186100
- MD02G1285800

RNA biosynthesis > transcriptional regulation > transcription factor (SAP) (2):
MD09G1126000 MD17G1116000

RNA biosynthesis > transcriptional regulation > transcription factor (HUA2) (4):
MD16G1002500, MD13G1005600, MD11G1289400, MD03G1268600

RNA biosynthesis > transcriptional regulation > transcription factor (DPB3) (3):
- MD13G1118300
- MD03G1114400
- MD16G1118400

RNA biosynthesis > transcriptional regulation > NF-Y transcription factor complex (44):
- MD06G1141200
- MD01G1112400
- MD12G1217100
- MD06G1078500
- MD11G1199300
- MD09G1126900
- MD15G1159400
- MD05G1229600
- MD13G1170200
- MD17G1117200
- MD04G1207500
- MD11G1192400
- MD10G1208800
- MD05G1361600
- MD02G1191900
- MD03G1283700
- MD02G1086200
- MD15G1213400
- MD12G1042100
- MD12G1124800
- MD15G1334200
- MD14G1156400
- MD03G1179600
- MD03G1183400
- MD05G1273300
- MD11G1302500
- MD03G1174600
- MD11G1200400
- MD14G1041300
- MD09G1186200
- MD02G1309800
- MD05G1361000
- MD02G1192100
- MD13G1185200
- MD10G1339000
- MD16G1185900
- MD10G1253300
- MD07G1011300
- MD03G1280100
- MD15G1134600
- MD04G1203300
- MD12G1221800
- MD07G1180200
- MD04G1104700

RNA biosynthesis > transcriptional regulation > B3  transcription factor superfamily (85):
MD00G1040300, MD00G1056200, MD00G1056300, MD00G1103900, MD00G1107900, MD00G1115600, MD00G1162200, MD01G1083400, MD01G1091800, MD01G1108100, MD02G1009000, MD02G1059300, MD02G1060300, MD02G1096700, MD02G1170800, MD03G1016500, MD03G1047900, MD03G1051600, MD03G1116000, MD04G1096900, MD04G1174500, MD05G1072500, MD05G1072700, MD05G1079100, MD05G1079200,
MD05G1279200, MD05G1309400, MD05G1324700, MD06G1111100, MD06G1124400, MD06G1132100, MD07G1152100, MD07G1162400, MD07G1174000, MD08G1015500, MD08G1039600, MD08G1102800, MD08G1102900, MD08G1247700, MD09G1004700, MD09G1070900, MD09G1083900, MD09G1084100, MD09G1145000, MD09G1282200, MD10G1086900, MD10G1092700, MD10G1093000, MD10G1093200, MD10G1169900,
MD10G1257900, MD10G1287900, MD10G1292400, MD10G1302500, MD11G1017200, MD11G1053500, MD11G1053700, MD11G1132400, MD11G1297900, MD12G1032000, MD12G1118100, MD12G1188100, MD13G1046100, MD13G1234500, MD14G1032300, MD14G1106900, MD14G1131900, MD14G1141400, MD14G1148500, MD15G1014400, MD15G1034200, MD15G1084300, MD15G1084400, MD15G1154300, MD15G1221400,
MD15G1282300, MD15G1316300, MD15G1359400, MD16G1047700, MD16G1239300, MD17G1008700, MD17G1073700, MD17G1073800, MD17G1131500, MD17G1272200

RNA biosynthesis > transcriptional regulation > GRF-GIF transcription factor complex (21):
MD00G1001000 MD00G1142400 MD01G1087000 MD02G1088800 MD02G1189500 MD02G1201000 MD04G1215900 MD04G1227900 MD06G1014700 MD06G1121000 MD07G1157100 MD07G1157200 MD07G1297800 MD09G1183300 MD12G1020500 MD12G1244500 MD14G1017600 MD14G1137600 MD15G1065000 MD15G1216000 MD15G1300900

RNA biosynthesis > transcriptional regulation > transcriptional repression (52):
MD00G1115800, MD00G1144400, MD00G1166700, MD01G1197300, MD01G1234100, MD02G1027700, MD02G1028200, MD02G1040200, MD02G1057600, MD02G1058800, MD03G1216800, MD03G1238800, MD04G1005500, MD04G1197000, MD05G1012000, MD05G1170300, MD05G1175700, MD05G1176000, MD06G1232100, MD07G1222000, MD07G1264600, MD07G1306300, MD08G1139100, MD09G1067200, MD09G1139300,
MD09G1222700, MD10G1012000, MD10G1158500, MD10G1165100, MD11G1043800, MD11G1234600, MD11G1258600, MD12G1209900, MD13G1061900, MD13G1162100, MD13G1199500, MD14G1238900, MD15G1103400, MD15G1117000, MD15G1117100, MD15G1129100, MD15G1145100, MD15G1169300, MD15G1169900, MD15G1192000, MD15G1193100, MD16G1060400, MD16G1161900, MD16G1199200, MD17G1060200,
MD17G1128800, MD17G1217100

RNA biosynthesis > transcriptional regulation > transcriptional co-activator (BET/GTE) (20):
- MD01G1111300
- MD03G1240000
- MD05G1049900
- MD05G1292900
- MD06G1147900
- MD07G1307600
- MD08G1172000
- MD09G1016100
- MD09G1193700
- MD09G1193800
- MD09G1240500
- MD10G1057000
- MD10G1224000
- MD10G1268800
- MD11G1259300
- MD12G1128700
- MD13G1214300
- MD14G1162200
- MD17G1016600
- MD17G1233300

RNA biosynthesis > transcriptional regulation > transcriptional co-activator (P15) (5):
MD01G1006400, MD01G1082500, MD06G1110000, MD15G1135200, MD14G1131000

RNA biosynthesis > transcriptional regulation > transcriptional co-regulator (Pirin) (3):
MD03G1190300, MD04G1033300, MD11G1206900

RNA biosynthesis > transcriptional regulation > NIN-like  transcription factor superfamily (14):
MD15G1052600, MD12G1131800, MD14G1133200, MD01G1217600, MD07G1286800, MD02G1117800, MD06G1193600, MD15G1232500, MD08G1069500, MD06G1009200, MD04G1116200, MD06G1009300, MD06G1111900, MD16G1285500

RNA biosynthesis > transcriptional regulation > AP2/ERF  transcription factor superfamily (208):
MD00G1118900, MD01G1016100, MD01G1040700, MD01G1075400, MD01G1083000, MD01G1113400, MD01G1155400, MD01G1158600, MD01G1177000, MD01G1177100, MD01G1177200, MD01G1196100, MD01G1196300, MD01G1214500, MD02G1009000, MD02G1030900, MD02G1060200, MD02G1096500, MD02G1171300, MD02G1176000, MD02G1176200, MD02G1190000, MD02G1213600, MD02G1217800, MD02G1217900,
MD02G1220900, MD02G1265300, MD03G1004500, MD03G1023900, MD03G1049900, MD03G1107900, MD03G1160800, MD03G1194300, MD03G1231800, MD04G1009000, MD04G1058000, MD04G1058200, MD04G1060400, MD04G1067700, MD04G1067800, MD04G1067900, MD04G1105200, MD04G1165400, MD04G1228800, MD04G1247700, MD05G1030800, MD05G1080900, MD05G1163400, MD05G1171400, MD05G1198700,
MD05G1198800, MD05G1198900, MD05G1204300, MD05G1306800, MD05G1306900, MD05G1311400, MD05G1311600, MD06G1051800, MD06G1051900, MD06G1053600, MD06G1072300, MD06G1100500, MD06G1105500, MD06G1125700, MD06G1130100, MD06G1130300, MD06G1130400, MD06G1208700, MD06G1215500, MD07G1054100, MD07G1059100, MD07G1099400, MD07G1099500, MD07G1104900, MD07G1105900,
MD07G1106200, MD07G1106300, MD07G1151700, MD07G1180900, MD07G1224400, MD07G1248600, MD07G1248700, MD07G1262900, MD07G1263200, MD07G1284200, MD08G1022600, MD08G1060000, MD08G1077100, MD08G1096000, MD08G1114100, MD08G1149200, MD08G1176000, MD08G1180200, MD08G1213600, MD08G1214100, MD08G1214400, MD09G1047600, MD09G1047800, MD09G1056000, MD09G1083900,
MD09G1084100, MD09G1161000, MD09G1174400, MD09G1183700, MD09G1206700, MD09G1228500, MD09G1252000, MD10G1032000, MD10G1039600, MD10G1094700, MD10G1153200, MD10G1159600, MD10G1184800, MD10G1185000, MD10G1191300, MD10G1286200, MD10G1286300, MD10G1290400, MD10G1290900, MD11G1005200, MD11G1017200, MD11G1028800, MD11G1052100, MD11G1121200, MD11G1210700,
MD11G1252800, MD11G1306500, MD12G1004600, MD12G1019000, MD12G1067600, MD12G1075200, MD12G1079800, MD12G1125900, MD12G1179500, MD12G1246000, MD12G1252100, MD13G1042600, MD13G1046100, MD13G1078300, MD13G1101100, MD13G1130700, MD13G1132900, MD13G1163300, MD13G1171200, MD13G1212700, MD13G1212900, MD13G1213100, MD13G1252600, MD13G1252700, MD14G1003100,
MD14G1017000, MD14G1017200, MD14G1076000, MD14G1120000, MD14G1127700, MD14G1147100, MD14G1147200, MD14G1219100, MD14G1226300, MD15G1020100, MD15G1020300, MD15G1020500, MD15G1036500, MD15G1064600, MD15G1078900, MD15G1093800, MD15G1124900, MD15G1154300, MD15G1172600, MD15G1193700, MD15G1221100, MD15G1283200, MD15G1286400, MD15G1286600, MD15G1301100,
MD15G1310900, MD15G1326800, MD15G1334900, MD15G1365500, MD15G1396500, MD15G1396900, MD15G1397400, MD16G1043500, MD16G1047700, MD16G1101400, MD16G1140800, MD16G1143300, MD16G1162800, MD16G1162900, MD16G1172800, MD16G1216400, MD16G1216500, MD16G1216900, MD16G1256800, MD16G1258700, MD17G1047700, MD17G1047900, MD17G1053600, MD17G1073700, MD17G1073800,
MD17G1089700, MD17G1107200, MD17G1152400, MD17G1187300, MD17G1209000, MD17G1220600, MD17G1226700, MD17G1244300

RNA biosynthesis > transcriptional regulation > AHL transcription factor superfamily (34):
MD00G1114400, MD05G1144000, MD06G1003000, MD07G1257800, MD01G1138500, MD13G1209900, MD04G1228100, MD06G1063800, MD16G1274800, MD01G1056200, MD16G1275300, MD16G1212800, MD14G1093500, MD16G1283200, MD12G1245400, MD09G1151100, MD07G1139600, MD07G1202700, MD06G1033700, MD06G1081700, MD02G1236500, MD17G1138700, MD06G1033400, MD04G1077100, MD00G1083100,
MD06G1004200, MD06G1067800, MD10G1143600, MD07G1083600, MD01G1185700, MD08G1196300, MD15G1384100, MD02G1201800, MD12G1245000

RNA biosynthesis > transcriptional regulation > transcription factor (TCX/CPP) (10):
MD02G1043000, MD04G1221500, MD08G1116500, MD08G1145800, MD12G1237500, MD13G1197800, MD15G1096100, MD15G1121200, MD15G1181800, MD16G1197800
